AGORA2 Reyranella soli NBRC 108950: Fatty acid synthesis (part 2 of 5)
Organism: Reyranella soli NBRC 108950
152 reactions and 164 genes.

35. 4-methyl-3-oxo-hexanoyl-ACPNADP+ oxidoreductase, EC 1.1.1.100
   4-methyl-3-oxo-hexanoyl-ACP + H+ + NADPH <=> 4-methyl-3-hydroxy-hexanoyl-ACP + NADP+  (cytosol)
   Genes: Reyranella_soli_NBRC_108950__.RAST.CDS.5490 or Reyranella_soli_NBRC_108950__.RAST.CDS.5703 or Reyranella_soli_NBRC_108950__.RAST.CDS.1059 or Reyranella_soli_NBRC_108950__.RAST.CDS.5874 or Reyranella_soli_NBRC_108950__.RAST.CDS.385 or Reyranella_soli_NBRC_108950__.RAST.CDS.6359 or Reyranella_soli_NBRC_108950__.RAST.CDS.1123 or Reyranella_soli_NBRC_108950__.RAST.CDS.8963 or Reyranella_soli_NBRC_108950__.RAST.CDS.6713 or Reyranella_soli_NBRC_108950__.RAST.CDS.1949 or Reyranella_soli_NBRC_108950__.RAST.CDS.5873 or Reyranella_soli_NBRC_108950__.RAST.CDS.1097 or Reyranella_soli_NBRC_108950__.RAST.CDS.7795 or Reyranella_soli_NBRC_108950__.RAST.CDS.2195 or Reyranella_soli_NBRC_108950__.RAST.CDS.8360 or Reyranella_soli_NBRC_108950__.RAST.CDS.4745 or Reyranella_soli_NBRC_108950__.RAST.CDS.9641 or Reyranella_soli_NBRC_108950__.RAST.CDS.1759 or Reyranella_soli_NBRC_108950__.RAST.CDS.7742 or Reyranella_soli_NBRC_108950__.RAST.CDS.8361 or Reyranella_soli_NBRC_108950__.RAST.CDS.1997 or Reyranella_soli_NBRC_108950__.RAST.CDS.5877 or Reyranella_soli_NBRC_108950__.RAST.CDS.5301 or Reyranella_soli_NBRC_108950__.RAST.CDS.3469 or Reyranella_soli_NBRC_108950__.RAST.CDS.1656 or Reyranella_soli_NBRC_108950__.RAST.CDS.455 or Reyranella_soli_NBRC_108950__.RAST.CDS.7955 or Reyranella_soli_NBRC_108950__.RAST.CDS.2141 or Reyranella_soli_NBRC_108950__.RAST.CDS.6655 or Reyranella_soli_NBRC_108950__.RAST.CDS.2591 or Reyranella_soli_NBRC_108950__.RAST.CDS.4736 or Reyranella_soli_NBRC_108950__.RAST.CDS.5203 or Reyranella_soli_NBRC_108950__.RAST.CDS.7624 or Reyranella_soli_NBRC_108950__.RAST.CDS.7965 or Reyranella_soli_NBRC_108950__.RAST.CDS.4197 or Reyranella_soli_NBRC_108950__.RAST.CDS.5591 or Reyranella_soli_NBRC_108950__.RAST.CDS.8562 or Reyranella_soli_NBRC_108950__.RAST.CDS.3681 or Reyranella_soli_NBRC_108950__.RAST.CDS.7333 or Reyranella_soli_NBRC_108950__.RAST.CDS.1767 or Reyranella_soli_NBRC_108950__.RAST.CDS.7625 or Reyranella_soli_NBRC_108950__.RAST.CDS.5748 or Reyranella_soli_NBRC_108950__.RAST.CDS.38 or Reyranella_soli_NBRC_108950__.RAST.CDS.3690 or Reyranella_soli_NBRC_108950__.RAST.CDS.4260 or Reyranella_soli_NBRC_108950__.RAST.CDS.1300 or Reyranella_soli_NBRC_108950__.RAST.CDS.2422 or Reyranella_soli_NBRC_108950__.RAST.CDS.3522 or Reyranella_soli_NBRC_108950__.RAST.CDS.4309 or Reyranella_soli_NBRC_108950__.RAST.CDS.1177 or Reyranella_soli_NBRC_108950__.RAST.CDS.1237 or Reyranella_soli_NBRC_108950__.RAST.CDS.6889 or Reyranella_soli_NBRC_108950__.RAST.CDS.217 or Reyranella_soli_NBRC_108950__.RAST.CDS.1982 or Reyranella_soli_NBRC_108950__.RAST.CDS.4488 or Reyranella_soli_NBRC_108950__.RAST.CDS.7480 or Reyranella_soli_NBRC_108950__.RAST.CDS.970 or Reyranella_soli_NBRC_108950__.RAST.CDS.3665 or Reyranella_soli_NBRC_108950__.RAST.CDS.682 or Reyranella_soli_NBRC_108950__.RAST.CDS.9237 or Reyranella_soli_NBRC_108950__.RAST.CDS.26 or Reyranella_soli_NBRC_108950__.RAST.CDS.1057 or Reyranella_soli_NBRC_108950__.RAST.CDS.3468 or Reyranella_soli_NBRC_108950__.RAST.CDS.256 or Reyranella_soli_NBRC_108950__.RAST.CDS.4242 or Reyranella_soli_NBRC_108950__.RAST.CDS.9674 or Reyranella_soli_NBRC_108950__.RAST.CDS.8728 or Reyranella_soli_NBRC_108950__.RAST.CDS.7300 or Reyranella_soli_NBRC_108950__.RAST.CDS.716 or Reyranella_soli_NBRC_108950__.RAST.CDS.5488 or Reyranella_soli_NBRC_108950__.RAST.CDS.6787 or Reyranella_soli_NBRC_108950__.RAST.CDS.8293 or Reyranella_soli_NBRC_108950__.RAST.CDS.3930
   MetaNetX MNXR27634

36. 4-methyl-3-hydroxy-hexanoyl-ACP hydro-lyase, EC 4.2.1.59
   4-methyl-3-hydroxy-hexanoyl-ACP => 4-methyl-trans-hex-2-enoyl-ACP + H2O  (cytosol)
   MetaNetX MNXR27635

37. 4mthex2eACP[c][e]:nad[c]P+ oxidoreductase (A-specific), EC 1.3.1.10
   4-methyl-trans-hex-2-enoyl-ACP + H+ + NADPH => 4-methyl-hexanoyl-ACP + NADP+  (cytosol)
   Genes: Reyranella_soli_NBRC_108950__.RAST.CDS.3675
   MetaNetX MNXR27636

38. 4-methyl-hexanoyl-ACPmalonyl-[acyl-carrier-protein] C-acyltransferase (decarboxylating), EC 2.3.1.41
   4-methyl-hexanoyl-ACP + H+ + Malonyl-[acyl-carrier protein] => 6-methyl-3-oxo-octanoyl-ACP + acyl carrier protein + CO2  (cytosol)
   Genes: Reyranella_soli_NBRC_108950__.RAST.CDS.968 and Reyranella_soli_NBRC_108950__.RAST.CDS.4604
   MetaNetX MNXR47555

39. 6-methyl-3-oxo-octanoyl-ACPNADP+ oxidoreductase, EC 1.1.1.100
   6-methyl-3-oxo-octanoyl-ACP + H+ + NADPH <=> 6-methyl-3-hydroxy-octanoyl-ACP + NADP+  (cytosol)
   Genes: Reyranella_soli_NBRC_108950__.RAST.CDS.9237 or Reyranella_soli_NBRC_108950__.RAST.CDS.26 or Reyranella_soli_NBRC_108950__.RAST.CDS.682 or Reyranella_soli_NBRC_108950__.RAST.CDS.3665 or Reyranella_soli_NBRC_108950__.RAST.CDS.970 or Reyranella_soli_NBRC_108950__.RAST.CDS.8293 or Reyranella_soli_NBRC_108950__.RAST.CDS.3930 or Reyranella_soli_NBRC_108950__.RAST.CDS.6787 or Reyranella_soli_NBRC_108950__.RAST.CDS.5488 or Reyranella_soli_NBRC_108950__.RAST.CDS.7300 or Reyranella_soli_NBRC_108950__.RAST.CDS.716 or Reyranella_soli_NBRC_108950__.RAST.CDS.8728 or Reyranella_soli_NBRC_108950__.RAST.CDS.9674 or Reyranella_soli_NBRC_108950__.RAST.CDS.4242 or Reyranella_soli_NBRC_108950__.RAST.CDS.256 or Reyranella_soli_NBRC_108950__.RAST.CDS.1057 or Reyranella_soli_NBRC_108950__.RAST.CDS.3468 or Reyranella_soli_NBRC_108950__.RAST.CDS.1300 or Reyranella_soli_NBRC_108950__.RAST.CDS.38 or Reyranella_soli_NBRC_108950__.RAST.CDS.4260 or Reyranella_soli_NBRC_108950__.RAST.CDS.3690 or Reyranella_soli_NBRC_108950__.RAST.CDS.5748 or Reyranella_soli_NBRC_108950__.RAST.CDS.7625 or Reyranella_soli_NBRC_108950__.RAST.CDS.1767 or Reyranella_soli_NBRC_108950__.RAST.CDS.3681 or Reyranella_soli_NBRC_108950__.RAST.CDS.7333 or Reyranella_soli_NBRC_108950__.RAST.CDS.7480 or Reyranella_soli_NBRC_108950__.RAST.CDS.217 or Reyranella_soli_NBRC_108950__.RAST.CDS.1982 or Reyranella_soli_NBRC_108950__.RAST.CDS.4488 or Reyranella_soli_NBRC_108950__.RAST.CDS.6889 or Reyranella_soli_NBRC_108950__.RAST.CDS.1237 or Reyranella_soli_NBRC_108950__.RAST.CDS.4309 or Reyranella_soli_NBRC_108950__.RAST.CDS.1177 or Reyranella_soli_NBRC_108950__.RAST.CDS.3522 or Reyranella_soli_NBRC_108950__.RAST.CDS.2422 or Reyranella_soli_NBRC_108950__.RAST.CDS.4736 or Reyranella_soli_NBRC_108950__.RAST.CDS.2591 or Reyranella_soli_NBRC_108950__.RAST.CDS.6655 or Reyranella_soli_NBRC_108950__.RAST.CDS.2141 or Reyranella_soli_NBRC_108950__.RAST.CDS.1656 or Reyranella_soli_NBRC_108950__.RAST.CDS.7955 or Reyranella_soli_NBRC_108950__.RAST.CDS.455 or Reyranella_soli_NBRC_108950__.RAST.CDS.8562 or Reyranella_soli_NBRC_108950__.RAST.CDS.4197 or Reyranella_soli_NBRC_108950__.RAST.CDS.5591 or Reyranella_soli_NBRC_108950__.RAST.CDS.7965 or Reyranella_soli_NBRC_108950__.RAST.CDS.7624 or Reyranella_soli_NBRC_108950__.RAST.CDS.5203 or Reyranella_soli_NBRC_108950__.RAST.CDS.5873 or Reyranella_soli_NBRC_108950__.RAST.CDS.1949 or Reyranella_soli_NBRC_108950__.RAST.CDS.8963 or Reyranella_soli_NBRC_108950__.RAST.CDS.6713 or Reyranella_soli_NBRC_108950__.RAST.CDS.1123 or Reyranella_soli_NBRC_108950__.RAST.CDS.6359 or Reyranella_soli_NBRC_108950__.RAST.CDS.385 or Reyranella_soli_NBRC_108950__.RAST.CDS.1059 or Reyranella_soli_NBRC_108950__.RAST.CDS.5874 or Reyranella_soli_NBRC_108950__.RAST.CDS.5703 or Reyranella_soli_NBRC_108950__.RAST.CDS.5490 or Reyranella_soli_NBRC_108950__.RAST.CDS.5301 or Reyranella_soli_NBRC_108950__.RAST.CDS.3469 or Reyranella_soli_NBRC_108950__.RAST.CDS.5877 or Reyranella_soli_NBRC_108950__.RAST.CDS.1997 or Reyranella_soli_NBRC_108950__.RAST.CDS.7742 or Reyranella_soli_NBRC_108950__.RAST.CDS.8361 or Reyranella_soli_NBRC_108950__.RAST.CDS.1759 or Reyranella_soli_NBRC_108950__.RAST.CDS.9641 or Reyranella_soli_NBRC_108950__.RAST.CDS.4745 or Reyranella_soli_NBRC_108950__.RAST.CDS.8360 or Reyranella_soli_NBRC_108950__.RAST.CDS.7795 or Reyranella_soli_NBRC_108950__.RAST.CDS.1097 or Reyranella_soli_NBRC_108950__.RAST.CDS.2195
   MetaNetX MNXR27638

40. 6-methyl-3-hydroxy-octanoyl-ACP hydro-lyase, EC 4.2.1.59
   6-methyl-3-hydroxy-octanoyl-ACP => 6-methyl-trans-oct-2-enoyl-ACP + H2O  (cytosol)
   MetaNetX MNXR27639

41. 6mtoct2eACP[c][e]:nad[c]P+ oxidoreductase (A-specific), EC 1.3.1.10
   6-methyl-trans-oct-2-enoyl-ACP + H+ + NADPH => 6-methyl-octanoyl-ACP + NADP+  (cytosol)
   Genes: Reyranella_soli_NBRC_108950__.RAST.CDS.3675
   MetaNetX MNXR27640

42. 6-methyl-octanoyl-ACPmalonyl-[acyl-carrier-protein] C-acyltransferase (decarboxylating), EC 2.3.1.41
   6-methyl-octanoyl-ACP + H+ + Malonyl-[acyl-carrier protein] => 8-methyl-3-oxo-decanoyl-ACP + acyl carrier protein + CO2  (cytosol)
   Genes: Reyranella_soli_NBRC_108950__.RAST.CDS.4604 and Reyranella_soli_NBRC_108950__.RAST.CDS.968
   MetaNetX MNXR47556

43. 8-methyl-3-oxo-decanoyl-ACPNADP+ oxidoreductase, EC 1.1.1.100
   8-methyl-3-oxo-decanoyl-ACP + H+ + NADPH <=> 8-methyl-3-hydroxy-decanoyl-ACP + NADP+  (cytosol)
   Genes: Reyranella_soli_NBRC_108950__.RAST.CDS.4197 or Reyranella_soli_NBRC_108950__.RAST.CDS.5591 or Reyranella_soli_NBRC_108950__.RAST.CDS.8562 or Reyranella_soli_NBRC_108950__.RAST.CDS.5203 or Reyranella_soli_NBRC_108950__.RAST.CDS.7624 or Reyranella_soli_NBRC_108950__.RAST.CDS.7965 or Reyranella_soli_NBRC_108950__.RAST.CDS.6655 or Reyranella_soli_NBRC_108950__.RAST.CDS.2591 or Reyranella_soli_NBRC_108950__.RAST.CDS.4736 or Reyranella_soli_NBRC_108950__.RAST.CDS.7955 or Reyranella_soli_NBRC_108950__.RAST.CDS.455 or Reyranella_soli_NBRC_108950__.RAST.CDS.1656 or Reyranella_soli_NBRC_108950__.RAST.CDS.2141 or Reyranella_soli_NBRC_108950__.RAST.CDS.1759 or Reyranella_soli_NBRC_108950__.RAST.CDS.8361 or Reyranella_soli_NBRC_108950__.RAST.CDS.7742 or Reyranella_soli_NBRC_108950__.RAST.CDS.5877 or Reyranella_soli_NBRC_108950__.RAST.CDS.1997 or Reyranella_soli_NBRC_108950__.RAST.CDS.3469 or Reyranella_soli_NBRC_108950__.RAST.CDS.5301 or Reyranella_soli_NBRC_108950__.RAST.CDS.2195 or Reyranella_soli_NBRC_108950__.RAST.CDS.7795 or Reyranella_soli_NBRC_108950__.RAST.CDS.1097 or Reyranella_soli_NBRC_108950__.RAST.CDS.8360 or Reyranella_soli_NBRC_108950__.RAST.CDS.4745 or Reyranella_soli_NBRC_108950__.RAST.CDS.9641 or Reyranella_soli_NBRC_108950__.RAST.CDS.1123 or Reyranella_soli_NBRC_108950__.RAST.CDS.6713 or Reyranella_soli_NBRC_108950__.RAST.CDS.8963 or Reyranella_soli_NBRC_108950__.RAST.CDS.1949 or Reyranella_soli_NBRC_108950__.RAST.CDS.5873 or Reyranella_soli_NBRC_108950__.RAST.CDS.5490 or Reyranella_soli_NBRC_108950__.RAST.CDS.5703 or Reyranella_soli_NBRC_108950__.RAST.CDS.5874 or Reyranella_soli_NBRC_108950__.RAST.CDS.1059 or Reyranella_soli_NBRC_108950__.RAST.CDS.385 or Reyranella_soli_NBRC_108950__.RAST.CDS.6359 or Reyranella_soli_NBRC_108950__.RAST.CDS.8728 or Reyranella_soli_NBRC_108950__.RAST.CDS.7300 or Reyranella_soli_NBRC_108950__.RAST.CDS.716 or Reyranella_soli_NBRC_108950__.RAST.CDS.6787 or Reyranella_soli_NBRC_108950__.RAST.CDS.5488 or Reyranella_soli_NBRC_108950__.RAST.CDS.3930 or Reyranella_soli_NBRC_108950__.RAST.CDS.8293 or Reyranella_soli_NBRC_108950__.RAST.CDS.3468 or Reyranella_soli_NBRC_108950__.RAST.CDS.1057 or Reyranella_soli_NBRC_108950__.RAST.CDS.256 or Reyranella_soli_NBRC_108950__.RAST.CDS.4242 or Reyranella_soli_NBRC_108950__.RAST.CDS.9674 or Reyranella_soli_NBRC_108950__.RAST.CDS.682 or Reyranella_soli_NBRC_108950__.RAST.CDS.26 or Reyranella_soli_NBRC_108950__.RAST.CDS.9237 or Reyranella_soli_NBRC_108950__.RAST.CDS.970 or Reyranella_soli_NBRC_108950__.RAST.CDS.3665 or Reyranella_soli_NBRC_108950__.RAST.CDS.4488 or Reyranella_soli_NBRC_108950__.RAST.CDS.1982 or Reyranella_soli_NBRC_108950__.RAST.CDS.217 or Reyranella_soli_NBRC_108950__.RAST.CDS.7480 or Reyranella_soli_NBRC_108950__.RAST.CDS.3522 or Reyranella_soli_NBRC_108950__.RAST.CDS.2422 or Reyranella_soli_NBRC_108950__.RAST.CDS.1177 or Reyranella_soli_NBRC_108950__.RAST.CDS.4309 or Reyranella_soli_NBRC_108950__.RAST.CDS.6889 or Reyranella_soli_NBRC_108950__.RAST.CDS.1237 or Reyranella_soli_NBRC_108950__.RAST.CDS.7625 or Reyranella_soli_NBRC_108950__.RAST.CDS.5748 or Reyranella_soli_NBRC_108950__.RAST.CDS.4260 or Reyranella_soli_NBRC_108950__.RAST.CDS.3690 or Reyranella_soli_NBRC_108950__.RAST.CDS.38 or Reyranella_soli_NBRC_108950__.RAST.CDS.1300 or Reyranella_soli_NBRC_108950__.RAST.CDS.7333 or Reyranella_soli_NBRC_108950__.RAST.CDS.3681 or Reyranella_soli_NBRC_108950__.RAST.CDS.1767
   MetaNetX MNXR27642

44. 8-methyl-3-hydroxy-decanoyl-ACP hydro-lyase, EC 4.2.1.59
   8-methyl-3-hydroxy-decanoyl-ACP => 8-methyl-trans-dec-2-enoyl-ACP + H2O  (cytosol)
   MetaNetX MNXR27643

45. 8mtdec2eACP[c][e]:nad[c]P+ oxidoreductase (A-specific), EC 1.3.1.10
   8-methyl-trans-dec-2-enoyl-ACP + H+ + NADPH => 8-methyl-decanoyl-ACP + NADP+  (cytosol)
   Genes: Reyranella_soli_NBRC_108950__.RAST.CDS.3675
   MetaNetX MNXR27644

46. 8-methyl-decanoyl-ACPmalonyl-[acyl-carrier-protein] C-acyltransferase (decarboxylating), EC 2.3.1.41
   8-methyl-decanoyl-ACP + H+ + Malonyl-[acyl-carrier protein] => 10-methyl-3-oxo-dodecanoyl-ACP + acyl carrier protein + CO2  (cytosol)
   Genes: Reyranella_soli_NBRC_108950__.RAST.CDS.968 and Reyranella_soli_NBRC_108950__.RAST.CDS.4604
   MetaNetX MNXR47557

47. 10-methyl-3-oxo-dodecanoyl-ACPNADP+ oxidoreductase, EC 1.1.1.100
   10-methyl-3-oxo-dodecanoyl-ACP + H+ + NADPH <=> 10-methyl-3-hydroxy-dodecanoyl-ACP + NADP+  (cytosol)
   Genes: Reyranella_soli_NBRC_108950__.RAST.CDS.1767 or Reyranella_soli_NBRC_108950__.RAST.CDS.7333 or Reyranella_soli_NBRC_108950__.RAST.CDS.3681 or Reyranella_soli_NBRC_108950__.RAST.CDS.5748 or Reyranella_soli_NBRC_108950__.RAST.CDS.7625 or Reyranella_soli_NBRC_108950__.RAST.CDS.1300 or Reyranella_soli_NBRC_108950__.RAST.CDS.4260 or Reyranella_soli_NBRC_108950__.RAST.CDS.3690 or Reyranella_soli_NBRC_108950__.RAST.CDS.38 or Reyranella_soli_NBRC_108950__.RAST.CDS.3522 or Reyranella_soli_NBRC_108950__.RAST.CDS.2422 or Reyranella_soli_NBRC_108950__.RAST.CDS.1237 or Reyranella_soli_NBRC_108950__.RAST.CDS.6889 or Reyranella_soli_NBRC_108950__.RAST.CDS.1177 or Reyranella_soli_NBRC_108950__.RAST.CDS.4309 or Reyranella_soli_NBRC_108950__.RAST.CDS.4488 or Reyranella_soli_NBRC_108950__.RAST.CDS.217 or Reyranella_soli_NBRC_108950__.RAST.CDS.1982 or Reyranella_soli_NBRC_108950__.RAST.CDS.7480 or Reyranella_soli_NBRC_108950__.RAST.CDS.3665 or Reyranella_soli_NBRC_108950__.RAST.CDS.970 or Reyranella_soli_NBRC_108950__.RAST.CDS.682 or Reyranella_soli_NBRC_108950__.RAST.CDS.26 or Reyranella_soli_NBRC_108950__.RAST.CDS.9237 or Reyranella_soli_NBRC_108950__.RAST.CDS.3468 or Reyranella_soli_NBRC_108950__.RAST.CDS.1057 or Reyranella_soli_NBRC_108950__.RAST.CDS.9674 or Reyranella_soli_NBRC_108950__.RAST.CDS.4242 or Reyranella_soli_NBRC_108950__.RAST.CDS.256 or Reyranella_soli_NBRC_108950__.RAST.CDS.7300 or Reyranella_soli_NBRC_108950__.RAST.CDS.716 or Reyranella_soli_NBRC_108950__.RAST.CDS.8728 or Reyranella_soli_NBRC_108950__.RAST.CDS.3930 or Reyranella_soli_NBRC_108950__.RAST.CDS.8293 or Reyranella_soli_NBRC_108950__.RAST.CDS.6787 or Reyranella_soli_NBRC_108950__.RAST.CDS.5488 or Reyranella_soli_NBRC_108950__.RAST.CDS.5703 or Reyranella_soli_NBRC_108950__.RAST.CDS.5490 or Reyranella_soli_NBRC_108950__.RAST.CDS.385 or Reyranella_soli_NBRC_108950__.RAST.CDS.6359 or Reyranella_soli_NBRC_108950__.RAST.CDS.5874 or Reyranella_soli_NBRC_108950__.RAST.CDS.1059 or Reyranella_soli_NBRC_108950__.RAST.CDS.6713 or Reyranella_soli_NBRC_108950__.RAST.CDS.8963 or Reyranella_soli_NBRC_108950__.RAST.CDS.1123 or Reyranella_soli_NBRC_108950__.RAST.CDS.5873 or Reyranella_soli_NBRC_108950__.RAST.CDS.1949 or Reyranella_soli_NBRC_108950__.RAST.CDS.8360 or Reyranella_soli_NBRC_108950__.RAST.CDS.2195 or Reyranella_soli_NBRC_108950__.RAST.CDS.7795 or Reyranella_soli_NBRC_108950__.RAST.CDS.1097 or Reyranella_soli_NBRC_108950__.RAST.CDS.9641 or Reyranella_soli_NBRC_108950__.RAST.CDS.4745 or Reyranella_soli_NBRC_108950__.RAST.CDS.8361 or Reyranella_soli_NBRC_108950__.RAST.CDS.7742 or Reyranella_soli_NBRC_108950__.RAST.CDS.1759 or Reyranella_soli_NBRC_108950__.RAST.CDS.5301 or Reyranella_soli_NBRC_108950__.RAST.CDS.3469 or Reyranella_soli_NBRC_108950__.RAST.CDS.1997 or Reyranella_soli_NBRC_108950__.RAST.CDS.5877 or Reyranella_soli_NBRC_108950__.RAST.CDS.7955 or Reyranella_soli_NBRC_108950__.RAST.CDS.455 or Reyranella_soli_NBRC_108950__.RAST.CDS.1656 or Reyranella_soli_NBRC_108950__.RAST.CDS.2141 or Reyranella_soli_NBRC_108950__.RAST.CDS.6655 or Reyranella_soli_NBRC_108950__.RAST.CDS.4736 or Reyranella_soli_NBRC_108950__.RAST.CDS.2591 or Reyranella_soli_NBRC_108950__.RAST.CDS.5203 or Reyranella_soli_NBRC_108950__.RAST.CDS.7965 or Reyranella_soli_NBRC_108950__.RAST.CDS.7624 or Reyranella_soli_NBRC_108950__.RAST.CDS.8562 or Reyranella_soli_NBRC_108950__.RAST.CDS.5591 or Reyranella_soli_NBRC_108950__.RAST.CDS.4197
   MetaNetX MNXR27646

48. 10-methyl-3-hydroxy-dodecanoyl-ACP hydro-lyase, EC 4.2.1.59
   10-methyl-3-hydroxy-dodecanoyl-ACP => 10-methyl-trans-dodec-2-enoyl-ACP + H2O  (cytosol)
   MetaNetX MNXR27647

49. 10mtddec2eACP[c][e]:nad[c]P+ oxidoreductase (A-specific), EC 1.3.1.10
   10-methyl-trans-dodec-2-enoyl-ACP + H+ + NADPH => 10-methyl-dodecanoyl-ACP + NADP+  (cytosol)
   Genes: Reyranella_soli_NBRC_108950__.RAST.CDS.3675
   MetaNetX MNXR27648

50. 10-methyl-dodecanoyl-ACPmalonyl-[acyl-carrier-protein] C-acyltransferase (decarboxylating), EC 2.3.1.41
   10-methyl-dodecanoyl-ACP + H+ + Malonyl-[acyl-carrier protein] => 12-methyl-3-oxo-tetra-decanoyl-ACP + acyl carrier protein + CO2  (cytosol)
   Genes: Reyranella_soli_NBRC_108950__.RAST.CDS.968 and Reyranella_soli_NBRC_108950__.RAST.CDS.4604
   MetaNetX MNXR47558

51. 12-methyl-3-oxo-tetra-decanoyl-ACPNADP+ oxidoreductase, EC 1.1.1.100
   12-methyl-3-oxo-tetra-decanoyl-ACP + H+ + NADPH <=> 12-methyl-3-hydroxy-tetra-decanoyl-ACP + NADP+  (cytosol)
   Genes: Reyranella_soli_NBRC_108950__.RAST.CDS.4260 or Reyranella_soli_NBRC_108950__.RAST.CDS.3690 or Reyranella_soli_NBRC_108950__.RAST.CDS.38 or Reyranella_soli_NBRC_108950__.RAST.CDS.1300 or Reyranella_soli_NBRC_108950__.RAST.CDS.7625 or Reyranella_soli_NBRC_108950__.RAST.CDS.5748 or Reyranella_soli_NBRC_108950__.RAST.CDS.7333 or Reyranella_soli_NBRC_108950__.RAST.CDS.3681 or Reyranella_soli_NBRC_108950__.RAST.CDS.1767 or Reyranella_soli_NBRC_108950__.RAST.CDS.7480 or Reyranella_soli_NBRC_108950__.RAST.CDS.4488 or Reyranella_soli_NBRC_108950__.RAST.CDS.217 or Reyranella_soli_NBRC_108950__.RAST.CDS.1982 or Reyranella_soli_NBRC_108950__.RAST.CDS.1177 or Reyranella_soli_NBRC_108950__.RAST.CDS.4309 or Reyranella_soli_NBRC_108950__.RAST.CDS.6889 or Reyranella_soli_NBRC_108950__.RAST.CDS.1237 or Reyranella_soli_NBRC_108950__.RAST.CDS.3522 or Reyranella_soli_NBRC_108950__.RAST.CDS.2422 or Reyranella_soli_NBRC_108950__.RAST.CDS.26 or Reyranella_soli_NBRC_108950__.RAST.CDS.9237 or Reyranella_soli_NBRC_108950__.RAST.CDS.682 or Reyranella_soli_NBRC_108950__.RAST.CDS.970 or Reyranella_soli_NBRC_108950__.RAST.CDS.3665 or Reyranella_soli_NBRC_108950__.RAST.CDS.6787 or Reyranella_soli_NBRC_108950__.RAST.CDS.5488 or Reyranella_soli_NBRC_108950__.RAST.CDS.3930 or Reyranella_soli_NBRC_108950__.RAST.CDS.8293 or Reyranella_soli_NBRC_108950__.RAST.CDS.8728 or Reyranella_soli_NBRC_108950__.RAST.CDS.716 or Reyranella_soli_NBRC_108950__.RAST.CDS.7300 or Reyranella_soli_NBRC_108950__.RAST.CDS.256 or Reyranella_soli_NBRC_108950__.RAST.CDS.4242 or Reyranella_soli_NBRC_108950__.RAST.CDS.9674 or Reyranella_soli_NBRC_108950__.RAST.CDS.3468 or Reyranella_soli_NBRC_108950__.RAST.CDS.1057 or Reyranella_soli_NBRC_108950__.RAST.CDS.1949 or Reyranella_soli_NBRC_108950__.RAST.CDS.5873 or Reyranella_soli_NBRC_108950__.RAST.CDS.1123 or Reyranella_soli_NBRC_108950__.RAST.CDS.8963 or Reyranella_soli_NBRC_108950__.RAST.CDS.6713 or Reyranella_soli_NBRC_108950__.RAST.CDS.5874 or Reyranella_soli_NBRC_108950__.RAST.CDS.1059 or Reyranella_soli_NBRC_108950__.RAST.CDS.6359 or Reyranella_soli_NBRC_108950__.RAST.CDS.385 or Reyranella_soli_NBRC_108950__.RAST.CDS.5490 or Reyranella_soli_NBRC_108950__.RAST.CDS.5703 or Reyranella_soli_NBRC_108950__.RAST.CDS.5877 or Reyranella_soli_NBRC_108950__.RAST.CDS.1997 or Reyranella_soli_NBRC_108950__.RAST.CDS.3469 or Reyranella_soli_NBRC_108950__.RAST.CDS.5301 or Reyranella_soli_NBRC_108950__.RAST.CDS.1759 or Reyranella_soli_NBRC_108950__.RAST.CDS.8361 or Reyranella_soli_NBRC_108950__.RAST.CDS.7742 or Reyranella_soli_NBRC_108950__.RAST.CDS.4745 or Reyranella_soli_NBRC_108950__.RAST.CDS.9641 or Reyranella_soli_NBRC_108950__.RAST.CDS.2195 or Reyranella_soli_NBRC_108950__.RAST.CDS.7795 or Reyranella_soli_NBRC_108950__.RAST.CDS.1097 or Reyranella_soli_NBRC_108950__.RAST.CDS.8360 or Reyranella_soli_NBRC_108950__.RAST.CDS.2591 or Reyranella_soli_NBRC_108950__.RAST.CDS.4736 or Reyranella_soli_NBRC_108950__.RAST.CDS.6655 or Reyranella_soli_NBRC_108950__.RAST.CDS.2141 or Reyranella_soli_NBRC_108950__.RAST.CDS.455 or Reyranella_soli_NBRC_108950__.RAST.CDS.7955 or Reyranella_soli_NBRC_108950__.RAST.CDS.1656 or Reyranella_soli_NBRC_108950__.RAST.CDS.5591 or Reyranella_soli_NBRC_108950__.RAST.CDS.4197 or Reyranella_soli_NBRC_108950__.RAST.CDS.8562 or Reyranella_soli_NBRC_108950__.RAST.CDS.7624 or Reyranella_soli_NBRC_108950__.RAST.CDS.7965 or Reyranella_soli_NBRC_108950__.RAST.CDS.5203
   MetaNetX MNXR27650

52. 12-methyl-3-hydroxy-tetra-decanoyl-ACP hydro-lyase, EC 4.2.1.59
   12-methyl-3-hydroxy-tetra-decanoyl-ACP => 12-methyl-trans-tetra-dec-2-enoyl-ACP + H2O  (cytosol)
   MetaNetX MNXR27651

53. 12mtmrs2eACP[c][e]:nad[c]P+ oxidoreductase (A-specific), EC 1.3.1.10
   12-methyl-trans-tetra-dec-2-enoyl-ACP + H+ + NADPH => 12-methyl-tetra-decanoyl-ACP + NADP+  (cytosol)
   Genes: Reyranella_soli_NBRC_108950__.RAST.CDS.3675
   MetaNetX MNXR27652

54. 12-methyl-tetra-decanoyl-ACPmalonyl-[acyl-carrier-protein] C-acyltransferase (decarboxylating), EC 2.3.1.41
   12-methyl-tetra-decanoyl-ACP + H+ + Malonyl-[acyl-carrier protein] => 14-methyl-3-oxo-hexa-decanoyl-ACP + acyl carrier protein + CO2  (cytosol)
   Genes: Reyranella_soli_NBRC_108950__.RAST.CDS.968 and Reyranella_soli_NBRC_108950__.RAST.CDS.4604
   MetaNetX MNXR47559

55. 14-methyl-3-oxo-hexa-decanoyl-ACPNADP+ oxidoreductase, EC 1.1.1.100
   14-methyl-3-oxo-hexa-decanoyl-ACP + H+ + NADPH <=> 14-methyl-3-hydroxy-hexa-decanoyl-ACP + NADP+  (cytosol)
   Genes: Reyranella_soli_NBRC_108950__.RAST.CDS.3522 or Reyranella_soli_NBRC_108950__.RAST.CDS.2422 or Reyranella_soli_NBRC_108950__.RAST.CDS.4309 or Reyranella_soli_NBRC_108950__.RAST.CDS.1177 or Reyranella_soli_NBRC_108950__.RAST.CDS.6889 or Reyranella_soli_NBRC_108950__.RAST.CDS.1237 or Reyranella_soli_NBRC_108950__.RAST.CDS.1982 or Reyranella_soli_NBRC_108950__.RAST.CDS.217 or Reyranella_soli_NBRC_108950__.RAST.CDS.4488 or Reyranella_soli_NBRC_108950__.RAST.CDS.7480 or Reyranella_soli_NBRC_108950__.RAST.CDS.3681 or Reyranella_soli_NBRC_108950__.RAST.CDS.7333 or Reyranella_soli_NBRC_108950__.RAST.CDS.1767 or Reyranella_soli_NBRC_108950__.RAST.CDS.7625 or Reyranella_soli_NBRC_108950__.RAST.CDS.5748 or Reyranella_soli_NBRC_108950__.RAST.CDS.38 or Reyranella_soli_NBRC_108950__.RAST.CDS.3690 or Reyranella_soli_NBRC_108950__.RAST.CDS.4260 or Reyranella_soli_NBRC_108950__.RAST.CDS.1300 or Reyranella_soli_NBRC_108950__.RAST.CDS.1057 or Reyranella_soli_NBRC_108950__.RAST.CDS.3468 or Reyranella_soli_NBRC_108950__.RAST.CDS.256 or Reyranella_soli_NBRC_108950__.RAST.CDS.4242 or Reyranella_soli_NBRC_108950__.RAST.CDS.9674 or Reyranella_soli_NBRC_108950__.RAST.CDS.8728 or Reyranella_soli_NBRC_108950__.RAST.CDS.7300 or Reyranella_soli_NBRC_108950__.RAST.CDS.716 or Reyranella_soli_NBRC_108950__.RAST.CDS.6787 or Reyranella_soli_NBRC_108950__.RAST.CDS.5488 or Reyranella_soli_NBRC_108950__.RAST.CDS.8293 or Reyranella_soli_NBRC_108950__.RAST.CDS.3930 or Reyranella_soli_NBRC_108950__.RAST.CDS.970 or Reyranella_soli_NBRC_108950__.RAST.CDS.3665 or Reyranella_soli_NBRC_108950__.RAST.CDS.682 or Reyranella_soli_NBRC_108950__.RAST.CDS.9237 or Reyranella_soli_NBRC_108950__.RAST.CDS.26 or Reyranella_soli_NBRC_108950__.RAST.CDS.7795 or Reyranella_soli_NBRC_108950__.RAST.CDS.1097 or Reyranella_soli_NBRC_108950__.RAST.CDS.2195 or Reyranella_soli_NBRC_108950__.RAST.CDS.8360 or Reyranella_soli_NBRC_108950__.RAST.CDS.4745 or Reyranella_soli_NBRC_108950__.RAST.CDS.9641 or Reyranella_soli_NBRC_108950__.RAST.CDS.1759 or Reyranella_soli_NBRC_108950__.RAST.CDS.7742 or Reyranella_soli_NBRC_108950__.RAST.CDS.8361 or Reyranella_soli_NBRC_108950__.RAST.CDS.5877 or Reyranella_soli_NBRC_108950__.RAST.CDS.1997 or Reyranella_soli_NBRC_108950__.RAST.CDS.3469 or Reyranella_soli_NBRC_108950__.RAST.CDS.5301 or Reyranella_soli_NBRC_108950__.RAST.CDS.5490 or Reyranella_soli_NBRC_108950__.RAST.CDS.5703 or Reyranella_soli_NBRC_108950__.RAST.CDS.1059 or Reyranella_soli_NBRC_108950__.RAST.CDS.5874 or Reyranella_soli_NBRC_108950__.RAST.CDS.385 or Reyranella_soli_NBRC_108950__.RAST.CDS.6359 or Reyranella_soli_NBRC_108950__.RAST.CDS.1123 or Reyranella_soli_NBRC_108950__.RAST.CDS.6713 or Reyranella_soli_NBRC_108950__.RAST.CDS.8963 or Reyranella_soli_NBRC_108950__.RAST.CDS.1949 or Reyranella_soli_NBRC_108950__.RAST.CDS.5873 or Reyranella_soli_NBRC_108950__.RAST.CDS.5203 or Reyranella_soli_NBRC_108950__.RAST.CDS.7624 or Reyranella_soli_NBRC_108950__.RAST.CDS.7965 or Reyranella_soli_NBRC_108950__.RAST.CDS.4197 or Reyranella_soli_NBRC_108950__.RAST.CDS.5591 or Reyranella_soli_NBRC_108950__.RAST.CDS.8562 or Reyranella_soli_NBRC_108950__.RAST.CDS.1656 or Reyranella_soli_NBRC_108950__.RAST.CDS.7955 or Reyranella_soli_NBRC_108950__.RAST.CDS.455 or Reyranella_soli_NBRC_108950__.RAST.CDS.2141 or Reyranella_soli_NBRC_108950__.RAST.CDS.6655 or Reyranella_soli_NBRC_108950__.RAST.CDS.2591 or Reyranella_soli_NBRC_108950__.RAST.CDS.4736
   MetaNetX MNXR27654

56. 14-methyl-3-hydroxy-hexa-decanoyl-ACP hydro-lyase, EC 4.2.1.59
   14-methyl-3-hydroxy-hexa-decanoyl-ACP => 14-methyl-trans-hexa-dec-2-enoyl-ACP + H2O  (cytosol)
   MetaNetX MNXR27655

57. 14mtpalm2eACP[c][e]:nad[c]P+ oxidoreductase (A-specific), EC 1.3.1.10
   14-methyl-trans-hexa-dec-2-enoyl-ACP + H+ + NADPH => 14-methyl-hexa-decanoyl-ACP + NADP+  (cytosol)
   Genes: Reyranella_soli_NBRC_108950__.RAST.CDS.3675
   MetaNetX MNXR27656

58. 14-methyl-trans-hexa-dec-2-enoyl-ACPNAD+ oxidoreductase (A-specific), EC 1.3.1.9
   14-methyl-trans-hexa-dec-2-enoyl-ACP + H+ + NADH => 14-methyl-hexa-decanoyl-ACP + NAD+  (cytosol)
   Genes: Reyranella_soli_NBRC_108950__.RAST.CDS.3528 or Reyranella_soli_NBRC_108950__.RAST.CDS.5094 or Reyranella_soli_NBRC_108950__.RAST.CDS.535
   MetaNetX MNXR27712

59. 12-methyl-trans-tetra-dec-2-enoyl-ACPNAD+ oxidoreductase (A-specific), EC 1.3.1.9
   12-methyl-trans-tetra-dec-2-enoyl-ACP + H+ + NADH => 12-methyl-tetra-decanoyl-ACP + NAD+  (cytosol)
   Genes: Reyranella_soli_NBRC_108950__.RAST.CDS.535 or Reyranella_soli_NBRC_108950__.RAST.CDS.5094 or Reyranella_soli_NBRC_108950__.RAST.CDS.3528
   MetaNetX MNXR27711

60. 10-methyl-trans-dodec-2-enoyl-ACPNAD+ oxidoreductase (A-specific), EC 1.3.1.9
   10-methyl-trans-dodec-2-enoyl-ACP + H+ + NADH => 10-methyl-dodecanoyl-ACP + NAD+  (cytosol)
   Genes: Reyranella_soli_NBRC_108950__.RAST.CDS.3528 or Reyranella_soli_NBRC_108950__.RAST.CDS.5094 or Reyranella_soli_NBRC_108950__.RAST.CDS.535
   MetaNetX MNXR27710

61. 8-methyl-trans-dec-2-enoyl-ACPNAD+ oxidoreductase (A-specific), EC 1.3.1.9
   8-methyl-trans-dec-2-enoyl-ACP + H+ + NADH => 8-methyl-decanoyl-ACP + NAD+  (cytosol)
   Genes: Reyranella_soli_NBRC_108950__.RAST.CDS.5094 or Reyranella_soli_NBRC_108950__.RAST.CDS.3528 or Reyranella_soli_NBRC_108950__.RAST.CDS.535
   MetaNetX MNXR27709

62. 6-methyl-trans-oct-2-enoyl-ACPNAD+ oxidoreductase (A-specific), EC 1.3.1.9
   6-methyl-trans-oct-2-enoyl-ACP + H+ + NADH => 6-methyl-octanoyl-ACP + NAD+  (cytosol)
   Genes: Reyranella_soli_NBRC_108950__.RAST.CDS.535 or Reyranella_soli_NBRC_108950__.RAST.CDS.3528 or Reyranella_soli_NBRC_108950__.RAST.CDS.5094
   MetaNetX MNXR27708

63. 4-methyl-trans-hex-2-enoyl-ACPNAD+ oxidoreductase (A-specific), EC 1.3.1.9
   4-methyl-trans-hex-2-enoyl-ACP + H+ + NADH => 4-methyl-hexanoyl-ACP + NAD+  (cytosol)
   Genes: Reyranella_soli_NBRC_108950__.RAST.CDS.535 or Reyranella_soli_NBRC_108950__.RAST.CDS.3528 or Reyranella_soli_NBRC_108950__.RAST.CDS.5094
   MetaNetX MNXR27707

64. enoyl-[acyl-carrier-protein] reductase (NADH) (n-C10:0), EC 1.3.1.9
   H+ + NADH + trans-Dec-2-enoyl-[acyl-carrier protein] => Decanoyl-ACP (n-C10:0ACP) + NAD+  (cytosol)
   Genes: Reyranella_soli_NBRC_108950__.RAST.CDS.5094 or Reyranella_soli_NBRC_108950__.RAST.CDS.3528 or Reyranella_soli_NBRC_108950__.RAST.CDS.535
   MetaNetX MNXR68768

65. 3-oxoacyl-[acyl-carrier-protein] synthase (n-C12:0), EC 2.3.1.41
   Decanoyl-ACP (n-C10:0ACP) + H+ + Malonyl-[acyl-carrier protein] => 3-Oxododecanoyl-[acyl-carrier protein] + acyl carrier protein + CO2  (cytosol)
   Genes: (Reyranella_soli_NBRC_108950__.RAST.CDS.4604 and Reyranella_soli_NBRC_108950__.RAST.CDS.968) or Reyranella_soli_NBRC_108950__.RAST.CDS.5093
   MetaNetX MNXR81381

66. 3-oxoacyl-[acyl-carrier-protein] reductase (n-C12:0), EC 1.1.1.100
   3-Oxododecanoyl-[acyl-carrier protein] + H+ + NADPH <=> (R)-3-Hydroxydodecanoyl-[acyl-carrier protein] + NADP+  (cytosol)
   Genes: Reyranella_soli_NBRC_108950__.RAST.CDS.256 or Reyranella_soli_NBRC_108950__.RAST.CDS.4242 or Reyranella_soli_NBRC_108950__.RAST.CDS.9674 or Reyranella_soli_NBRC_108950__.RAST.CDS.3468 or Reyranella_soli_NBRC_108950__.RAST.CDS.1057 or Reyranella_soli_NBRC_108950__.RAST.CDS.6787 or Reyranella_soli_NBRC_108950__.RAST.CDS.5488 or Reyranella_soli_NBRC_108950__.RAST.CDS.3930 or Reyranella_soli_NBRC_108950__.RAST.CDS.8293 or Reyranella_soli_NBRC_108950__.RAST.CDS.8728 or Reyranella_soli_NBRC_108950__.RAST.CDS.716 or Reyranella_soli_NBRC_108950__.RAST.CDS.7300 or Reyranella_soli_NBRC_108950__.RAST.CDS.970 or Reyranella_soli_NBRC_108950__.RAST.CDS.3665 or Reyranella_soli_NBRC_108950__.RAST.CDS.26 or Reyranella_soli_NBRC_108950__.RAST.CDS.9237 or Reyranella_soli_NBRC_108950__.RAST.CDS.682 or Reyranella_soli_NBRC_108950__.RAST.CDS.1177 or Reyranella_soli_NBRC_108950__.RAST.CDS.4309 or Reyranella_soli_NBRC_108950__.RAST.CDS.1237 or Reyranella_soli_NBRC_108950__.RAST.CDS.6889 or Reyranella_soli_NBRC_108950__.RAST.CDS.3522 or Reyranella_soli_NBRC_108950__.RAST.CDS.2422 or Reyranella_soli_NBRC_108950__.RAST.CDS.7480 or Reyranella_soli_NBRC_108950__.RAST.CDS.4488 or Reyranella_soli_NBRC_108950__.RAST.CDS.1982 or Reyranella_soli_NBRC_108950__.RAST.CDS.217 or Reyranella_soli_NBRC_108950__.RAST.CDS.7333 or Reyranella_soli_NBRC_108950__.RAST.CDS.3681 or Reyranella_soli_NBRC_108950__.RAST.CDS.1767 or Reyranella_soli_NBRC_108950__.RAST.CDS.4260 or Reyranella_soli_NBRC_108950__.RAST.CDS.3690 or Reyranella_soli_NBRC_108950__.RAST.CDS.38 or Reyranella_soli_NBRC_108950__.RAST.CDS.1300 or Reyranella_soli_NBRC_108950__.RAST.CDS.7625 or Reyranella_soli_NBRC_108950__.RAST.CDS.5748 or Reyranella_soli_NBRC_108950__.RAST.CDS.7624 or Reyranella_soli_NBRC_108950__.RAST.CDS.7965 or Reyranella_soli_NBRC_108950__.RAST.CDS.5203 or Reyranella_soli_NBRC_108950__.RAST.CDS.4197 or Reyranella_soli_NBRC_108950__.RAST.CDS.5591 or Reyranella_soli_NBRC_108950__.RAST.CDS.8562 or Reyranella_soli_NBRC_108950__.RAST.CDS.2141 or Reyranella_soli_NBRC_108950__.RAST.CDS.7955 or Reyranella_soli_NBRC_108950__.RAST.CDS.455 or Reyranella_soli_NBRC_108950__.RAST.CDS.1656 or Reyranella_soli_NBRC_108950__.RAST.CDS.2591 or Reyranella_soli_NBRC_108950__.RAST.CDS.4736 or Reyranella_soli_NBRC_108950__.RAST.CDS.6655 or Reyranella_soli_NBRC_108950__.RAST.CDS.4745 or Reyranella_soli_NBRC_108950__.RAST.CDS.9641 or Reyranella_soli_NBRC_108950__.RAST.CDS.2195 or Reyranella_soli_NBRC_108950__.RAST.CDS.7795 or Reyranella_soli_NBRC_108950__.RAST.CDS.1097 or Reyranella_soli_NBRC_108950__.RAST.CDS.8360 or Reyranella_soli_NBRC_108950__.RAST.CDS.1997 or Reyranella_soli_NBRC_108950__.RAST.CDS.5877 or Reyranella_soli_NBRC_108950__.RAST.CDS.5301 or Reyranella_soli_NBRC_108950__.RAST.CDS.3469 or Reyranella_soli_NBRC_108950__.RAST.CDS.1759 or Reyranella_soli_NBRC_108950__.RAST.CDS.8361 or Reyranella_soli_NBRC_108950__.RAST.CDS.7742 or Reyranella_soli_NBRC_108950__.RAST.CDS.5874 or Reyranella_soli_NBRC_108950__.RAST.CDS.1059 or Reyranella_soli_NBRC_108950__.RAST.CDS.6359 or Reyranella_soli_NBRC_108950__.RAST.CDS.385 or Reyranella_soli_NBRC_108950__.RAST.CDS.5490 or Reyranella_soli_NBRC_108950__.RAST.CDS.5703 or Reyranella_soli_NBRC_108950__.RAST.CDS.1949 or Reyranella_soli_NBRC_108950__.RAST.CDS.5873 or Reyranella_soli_NBRC_108950__.RAST.CDS.1123 or Reyranella_soli_NBRC_108950__.RAST.CDS.8963 or Reyranella_soli_NBRC_108950__.RAST.CDS.6713
   MetaNetX MNXR68184

67. enoyl-[acyl-carrier-protein] reductase (NADPH) (n-C10:0), EC 1.3.1.10
   H+ + NADPH + trans-Dec-2-enoyl-[acyl-carrier protein] => Decanoyl-ACP (n-C10:0ACP) + NADP+  (cytosol)
   Genes: Reyranella_soli_NBRC_108950__.RAST.CDS.3675
   MetaNetX MNXR68769